Oxidative phosphorylation in Polynucleobacter necessarius

Class: Energy metabolism. Proteins placed by automatic annotation (unreviewed entries).

Other members. Genes: A0A075DJ10, A0A075DJ49, A0A075DJ70, A0A075DJ81, A0A075DJB5, A0A075DJC0, A0A075DJC3, A0A075DJC7, A0A075DJF7, A0A075DJF9, A0A075DJJ3, A0A075DJJ7, A0A075DJJ8, A0A075DJK7, A0A075DJL5, A0A075DJN8, A0A075DJP8, A0A075DJQ5, A0A075DJT7, A0A075DJV0, A0A075DJV6, A0A075DJX1, A0A075DJX5, A0A075DJX7, A0A075DK06, A0A075DK10, A0A075DK22, A0A075DK27, A0A075DK29, A0A075DK31, A0A075DK34, A0A075DK40, A0A075DK47, A0A075DK63, A0A075DK64, A0A075DK68, A0A075DK73, A0A075DK74, A0A075DK76, A0A075DK92, A0A075DK96, A0A075DK97, A0A075DKA6, A0A075DKC5, A0A075DKE7, A0A075DKF2, A0A075DKH9, A0A075DKL2, A0A075DKP5, A0A075DKQ8, A0A075DKY7, A0A075DL01, A0A075DL19, A0A075DL34, A0A075DL41, A0A075DL42, A0A075DL64, A0A075DL69, A0A075DL72, A0A075DL75, A0A075DL77, A0A075DL79, A0A075DL84, A0A075DLA3, A0A075DLB7, A0A075DLC2, A0A075DLG7, A0A075DLH1, A0A075DLI6, A0A075DLL7, A0A075DLM5, A0A075DLM7, A0A075DLN0, A0A075DLN2, A0A075DLN6, A0A075DLP6, A0A075DLP8, A0A075DLQ3, A0A075DLU1, A0A075DLU4, A0A075DLV3, A0A075DLV4, A0A075DLV6, A0A075DLV8, A0A075DLW4, A0A075DLW8, A0A075DLY1, A0A075DLY5, A0A075DM24, A0A075DM50, A0A075DM61, A0A075DM80, A0A075DM82, A0A075DMA6, A0A075DMD3
